Sucrose biosynthesis in Arachis duranensis

Class: Glycan biosynthesis. Proteins placed by automatic annotation (unreviewed entries).

Sub-pathway: sucrose from D-fructose 6-phosphate and UDP-alpha-D-glucose
Step 1 of 2: sucrose-phosphate synthase (EC 2.4.1.14). Genes: LOC107461295 (A0A6P4B7U2), LOC107482790 (A0A6P4CY42)
  beta-D-fructose 6-phosphate + UDP-alpha-D-glucose = sucrose 6(F)-phosphate + UDP + H(+) [RHEA:22172]
Step 2 of 2: sucrose-phosphate phosphatase (EC 3.1.3.24). Genes: LOC107470592 (A0A6P4C6M6), LOC107476034 (A0A6P4CGQ0)
  sucrose 6(F)-phosphate + H2O = sucrose + phosphate [RHEA:19289]
